# Protein biosynthesis > aminoacyl-tRNA synthetase activities > proline-tRNA ligase

Organism: Zoysia japonica ssp. nagirizaki
Source: MapMan bin assignment (PLAZA 5.0)

Genes assigned to this bin (3):
- Zjn_sc00001.1.g12420.1.am.mkhc
- Zjn_sc00030.1.g03350.1.sm.mkhc
- Zjn_sc00051.1.g01730.1.sm.mkhc

Identifier: 17.2.17
Parent bin: Protein biosynthesis > aminoacyl-tRNA synthetase activities
